Fructose and mannose metabolism in Ruminococcus sp SR1 5
Subsystem of AGORA2 Ruminococcus sp SR1 5, a genome-scale metabolic model of Ruminococcus sp SR1 5, version 2.01. It holds 9 reactions and 13 genes.

- D-Fructose 1-phosphate <-> Dihydroxyacetone phosphate + D-Glyceraldehyde in the cytosol. D-Fructose 1-Phosphate D-Glyceraldehyde-3-Phosphate-Lyase (EC 4.1.2.13), encoded by 657323.3.peg.3296 or 657323.3.peg.3507.
- L-Rhamnulose 1-phosphate <-> Dihydroxyacetone phosphate + (S)-lactaldehyde in the cytosol. Rhamnulose-1-phosphate aldolase (EC 4.1.2.19), encoded by 657323.3.peg.694 and 657323.3.peg.695.
- L-fucose <-> L-fuculose in the cytosol. L-fucose isomerase (EC 5.3.1.25), encoded by 657323.3.peg.1662.
- ATP + D-Fructose -> ADP + D-Fructose 6-phosphate + H+ in the cytosol. Hexokinase (D-Fructose:ATP) (EC 2.7.1.1, 2.7.1.4), no gene assigned.
- D-Mannose 6-phosphate <-> D-Fructose 6-phosphate in the cytosol. Mannose-6-Phosphate Isomerase (EC 5.3.1.8), encoded by 657323.3.peg.220.
- GDP + H+ + D-Mannose 1-phosphate -> GDP-alpha-D-mannose(2-) + phosphate in the cytosol. Mannose-1-Phosphate Guanylyltransferase (GDP) (EC 2.7.7.22), encoded by 657323.3.peg.219.
- H2O + mannotriose (beta-1,4) <-> D-Galactose + Melibiose in the cytosol. Alpha-galactosidase (EC 3.2.1.22), encoded by 657323.3.peg.1513 or (657323.3.peg.1798 and 657323.3.peg.1801) or 657323.3.peg.3584.
- D-Mannose 1-phosphate <-> D-Mannose 6-phosphate in the cytosol. Phosphomannomutase (EC 5.4.2.8), encoded by 657323.3.peg.218.
- ATP + L-Rhamnulose -> ADP + H+ + L-Rhamnulose 1-phosphate in the cytosol. rhamnulokinase (EC 2.7.1.5), encoded by 657323.3.peg.3492.

Genes: 657323.3.peg.3296, 657323.3.peg.3507, 657323.3.peg.1662, 657323.3.peg.219, 657323.3.peg.220, 657323.3.peg.1513, 657323.3.peg.1798, 657323.3.peg.1801, 657323.3.peg.3584, 657323.3.peg.218, 657323.3.peg.3492, 657323.3.peg.694, 657323.3.peg.695